Trehalose biosynthesis in Jatropha curcas

Class: Glycan biosynthesis. Proteins placed by automatic annotation (unreviewed entries).

Member: trehalose-phosphatase (EC 3.1.3.12). Genes: JCGZ_25994 (A0A067JH85), JCGZ_20788 (A0A067JP09), JCGZ_26250 (A0A067JS95), JCGZ_14270 (A0A067K9K5), JCGZ_15767 (A0A067LA28), JCGZ_24070 (A0A067LEG4)
  alpha,alpha-trehalose 6-phosphate + H2O = alpha,alpha-trehalose + phosphate [RHEA:23420]
